A KEGG organism pathway
Organism: Desemzia incerta (Prokaryotes > Bacteria > Bacilli > Desemzia)
Projected from a reference pathway through KEGG orthologs, so not all of it need apply to this organism.

Reaction sequence 1:
Step 1: L-Glutamate => L-Glutamyl 5-phosphate. ATP + L-Glutamate <=> ADP + L-Glutamyl 5-phosphate (R00239, EC 2.7.2.11). Catalysed by glutamate 5-kinase: proB (QNK01_05260).
Step 2: L-Glutamyl 5-phosphate => L-Glutamate 5-semialdehyde. L-Glutamate 5-semialdehyde + Orthophosphate + NADP+ <=> L-Glutamyl 5-phosphate + NADPH + H+ (R03313, EC 1.2.1.41). Catalysed by glutamate-5-semialdehyde dehydrogenase: QNK01_05255.
Step 3: L-Glutamate 5-semialdehyde <=> (S)-1-Pyrroline-5-carboxylate. L-Glutamate 5-semialdehyde <=> (S)-1-Pyrroline-5-carboxylate + H2O (R03314). Non-enzymatic.
Step 4: (S)-1-Pyrroline-5-carboxylate <=> L-Proline. L-Proline + NADP+ <=> (S)-1-Pyrroline-5-carboxylate + NADPH + H+ (R01251, EC 1.5.1.2). Catalysed by pyrroline-5-carboxylate reductase: proC (QNK01_05075).

Further reactions:
* N4-Acetylaminobutanal => 4-Acetamidobutanoate. N4-Acetylaminobutanal + NAD+ + H2O <=> 4-Acetamidobutanoate + NADH + H+ (R05050, EC 1.2.1.3). Catalysed by aldehyde dehydrogenase (NAD+): QNK01_06860.
* (S)-1-Pyrroline-5-carboxylate <=> L-Proline. L-Proline + NAD+ <=> (S)-1-Pyrroline-5-carboxylate + NADH + H+ (R01248, EC 1.5.1.2). Catalysed by pyrroline-5-carboxylate reductase: proC.
* 4-Aminobutyraldehyde => 4-Aminobutanoate. 4-Aminobutyraldehyde + NADP+ + H2O <=> 4-Aminobutanoate + NADPH + H+ (R01986, EC 1.2.1.3). Catalysed by aldehyde dehydrogenase (NAD+): QNK01_06860.
* 4-Aminobutyraldehyde => 4-Aminobutanoate. 4-Aminobutyraldehyde + NAD+ + H2O <=> 4-Aminobutanoate + NADH + H+ (R02549, EC 1.2.1.3). Catalysed by aldehyde dehydrogenase (NAD+): QNK01_06860.
* L-1-Pyrroline-3-hydroxy-5-carboxylate => Hydroxyproline. Hydroxyproline + NAD+ <=> L-1-Pyrroline-3-hydroxy-5-carboxylate + NADH + H+ (R03291, EC 1.5.1.2). Catalysed by pyrroline-5-carboxylate reductase: proC.
* L-1-Pyrroline-3-hydroxy-5-carboxylate => Hydroxyproline. Hydroxyproline + NADP+ <=> L-1-Pyrroline-3-hydroxy-5-carboxylate + NADPH + H+ (R03293, EC 1.5.1.2). Catalysed by pyrroline-5-carboxylate reductase: proC.
* L-erythro-4-Hydroxyglutamate => (4R)-4-Hydroxy-2-oxoglutarate. D-Aspartate + (4R)-4-Hydroxy-2-oxoglutarate <=> Oxaloacetate + L-erythro-4-Hydroxyglutamate (R05053, EC 2.6.1.21). Catalysed by D-alanine transaminase: dat (QNK01_07520).

Compounds on the reference map, across all species:
Peptide; S-Adenosyl-L-methionine; Pyruvate; L-Glutamate; Glyoxylate; L-Arginine; L-Ornithine; Urea; Putrescine; L-Proline; Agmatine; Sarcosine; p-Coumaroyl-CoA; Creatine; Spermidine; 4-Aminobutanoate; Feruloyl-CoA; 5-Aminopentanoate; N-Carbamoylputrescine; L-Aspartate 4-semialdehyde; Nitric oxide; 4-Aminobutyraldehyde; Guanidinoacetate; Spermine; D-Proline; Creatinine; Homocarnosine; 1,3-Diaminopropane; 4-Guanidinobutanoate; N-Carbamoylsarcosine; 5-Amino-2-oxopentanoic acid; S-Adenosylmethioninamine; Hydroxyproline; L-Glutamate 5-semialdehyde; N-Acetyl-L-glutamate 5-semialdehyde; Nopaline; Phosphocreatine; N-Methylhydantoin; 4-Guanidinobutanal; N-Acetylputrescine; 4-Acetamidobutanoate; 4-Guanidinobutanamide; Phosphoguanidinoacetate; L-Glutamyl 5-phosphate; N2-Succinyl-L-arginine; Norspermidine; N2-Succinyl-L-ornithine; 1-Pyrroline-2-carboxylate; 5-Guanidino-2-oxopentanoate; (S)-1-Pyrroline-5-carboxylate; Octopine; L-1-Pyrroline-3-hydroxy-5-carboxylate; trans-3-Hydroxy-L-proline; N-Succinyl-L-glutamate; N-Succinyl-L-glutamate 5-semialdehyde; N(omega)-Hydroxyarginine; N4-Acetylaminobutanal; L-4-Hydroxyglutamate semialdehyde; L-Arginine phosphate; (4R)-4-Hydroxy-2-oxoglutarate; L-erythro-4-Hydroxyglutamate; Feruloylputrescine; gamma-L-Glutamylputrescine; gamma-Glutamyl-gamma-aminobutyraldehyde; 4-(L-gamma-Glutamylamino)butanoate; Carboxyspermidine; Carboxynorspermidine; p-Coumaroylputrescine; cis-3-Hydroxy-L-proline; N1-(3-Aminopropyl)agmatine; N1-[(S)-3-amino-3-carboxypropyl]agmatine

This pathway is Arginine and proline metabolism - Desemzia incerta.
KEGG pathway dinc00330
Class: Metabolism > Amino acid metabolism

Modules complete in this genome:
* Proline biosynthesis, glutamate => proline (M00015)

Related pathways:
* Citrate cycle (TCA cycle); Arginine biosynthesis; Alanine, aspartate and glutamate metabolism; Glycine, serine and threonine metabolism; Cysteine and methionine metabolism; Lysine degradation; beta-Alanine metabolism; D-Amino acid metabolism; Glutathione metabolism; Glyoxylate and dicarboxylate metabolism; Butanoate metabolism; Pantothenate and CoA biosynthesis
